Organism: Streptomyces swartbergensis. Proteins placed by automatic annotation (unreviewed entries).

Sub-pathway: carbamoyl phosphate from L-arginine
Step 1 of 2: arginine deiminase (EC 3.5.3.6). Genes: arcA (CA983_34770, A0A243RID6)
  L-arginine + H2O = L-citrulline + NH4(+) [RHEA:19597]

Pathway: L-arginine degradation via ADI pathway (amino-acid degradation) in Streptomyces swartbergensis.
